Cationic antimicrobial peptide (CAMP) resistance - Sediminicola sp. YIK13
KEGG pathway syi01503
Organism: Sediminicola sp. YIK13 (Prokaryotes > Bacteria > Bacteroidota > Sediminicola)
The steps and any description are KEGG's general ones. This genome's genes are matched to them by orthology.
Class: Human Diseases > Drug resistance: antimicrobial

Cationic antimicrobial peptides (CAMPs) play an important role in host defense against microbial infection and are key components of the innate immune response. These are found among all classes of life ranging from prokaryotes to humans. In addition to the natural peptides, thousands of synthetic variants have been produced. CAMPs weaken the integrity of the bacterial inner and outer membranes and subsequently kill bacterial cells. On the other hand, bacteria have developed a number of mechanisms against CAMPs. These resistance mechanisms include decreased affinity to CAMPs by substitution of anionic cell surface constituents with cationic molecules; biosynthesis and crosslinking of cell envelope components; external trapping mechanisms that bind or neutralize the CAMPs by direct secretion of proteins, or the release of CAMPs binding molecules from the host cell surface; membrane efflux pumps; and production of peptidases.

Interactions and regulation (reference wiring, genes placed by orthology)
Key: -> activation, -| inhibition, => induced expression, =| repressed expression, --- binding, -+- dissociation, ..> indirect effect, -/- lost interaction, ... state change.
SB49_03240 [acrA] --- SB49_14825 [tolC]/SB49_09510 [tolC]/SB49_11105 [tolC]
SB49_04500 [lpxA] -> KDO2-lipid A

Genes
SB49_09805: cell wall biosynthesis protein [K01448; EC 3.5.1.28]
SB49_02300: N-acetylmuramoyl-L-alanine amidase [K01448; EC 3.5.1.28]
SB49_05485: serine protease [K04771; EC 3.4.21.107]
SB49_09410: serine protease [K04771; EC 3.4.21.107]
SB49_06640: peptidylprolyl isomerase [K03767; EC 5.2.1.8]
SB49_07295: peptidylprolyl isomerase [K03767; EC 5.2.1.8]
SB49_03240: secretion protein HlyD [K03585]
SB49_14825: transporter [K12340]
SB49_09510: transporter [K12340]
SB49_11105: transporter [K12340]
SB49_04500: acyl-ACP--UDP-N-acetylglucosamine O-acyltransferase [K00677; EC 2.3.1.129]
